Heparan sulfate biosynthesis in Neogobius melanostomus

Class: Glycan metabolism. Proteins placed by automatic annotation (unreviewed entries).

Member: [heparan sulfate]-glucosamine N-sulfotransferase (EC 2.8.2.8). Genes: ENSNMLG00000021019.1 (A0A8C6UGU1)
  alpha-D-glucosaminyl-[heparan sulfate](n) + 3'-phosphoadenylyl sulfate = N-sulfo-alpha-D-glucosaminyl-[heparan sulfate](n) + adenosine 3',5'-bisphosphate + 2 H(+) [RHEA:21980]
Member: protein xylosyltransferase (EC 2.4.2.26). Genes: ENSNMLG00000021607.1 (A0A8C6UDT4), ENSNMLG00000021102.1 (A0A8C6UDY6)
  L-seryl-[protein] + UDP-alpha-D-xylose = 3-O-(beta-D-xylosyl)-L-seryl-[protein] + UDP + H(+) [RHEA:50192]
Other members. Genes: ENSNMLG00000017644.1 (A0A8C6TV32)
